Jasmonic acid signaling

Organism: Leersia perrieri
Source: Plant Reactome R-LPE-6787011

Inferred computationally, by protein orthology, from the curated rice pathway; names of forms and residue numbers follow that pathway's proteins.

Part of: Hormone signaling, transport, and metabolism

Steps (the source gives no order; links and order are inferred where one step's product is used by another):

Step 1: Nuclear uptake of JAZ
Reaction: JAZ [cytosol] -> JAZ [nucleoplasm]
Where:
  JAZ = any of LPERR03G05230, LPERR03G05240, LPERR03G17860, LPERR03G24620, LPERR04G07660, LPERR04G23390, LPERR07G02890, LPERR07G19210, LPERR08G12650, LPERR09G08240, LPERR10G06090
Followed by: step 2, step 8

Step 2: JAZ binds MYC like
Reaction: JAZ + MYC like -> JAZ/MYC complex
Location: nucleoplasm
Where:
  MYC like = any of LPERR01G07720, LPERR01G24170, LPERR10G15300, LPERR09G12780
  JAZ/MYC complex = complex of JAZ, MYC like
Followed by: step 3, step 7

Step 3: JAZ/MYC binds NINJA
Reaction: JAZ/MYC complex + NINJA -> JAZ/MYC/NINJA complex
Location: nucleoplasm
Where:
  NINJA = any of LPERR03G18540, LPERR04G09690, LPERR07G18500
  JAZ/MYC/NINJA complex = complex of JAZ/MYC complex, NINJA
Followed by: step 4

Step 4: JAZ/MYC/NINJA binds TPL
Reaction: JAZ/MYC/NINJA complex + TPL/TPR -> JAZ/MYC/NINJA/TPL complex
Location: nucleoplasm
Where:
  TPL/TPR = any of LPERR01G09270, LPERR08G03690
  JAZ/MYC/NINJA/TPL complex = complex of JAZ/MYC/NINJA complex, TPL/TPR
Followed by: step 5

Step 5: JAZ/MYC/NINJA/TPL binds HDA19
Reaction: JAZ/MYC/NINJA/TPL complex + HDA19 like -> JAZ/MYC/NINJA/TPL - HDA19
Location: nucleoplasm
Where:
  HDA19 like = any of LPERR02G07360, LPERR06G16070, LPERR08G09660
  JAZ/MYC/NINJA/TPL - HDA19 = complex of JAZ/MYC/NINJA/TPL complex, HDA19 like
Followed by: step 6

Step 6: MYC induced transcription of JA induced genes
Reaction: MYC like -> MYC induced transcription
Location: nucleoplasm
Negative regulators: JAZ/MYC/NINJA/TPL - HDA19

Step 7: Transcription of OsOPR
Reaction: LPERR08G14250 -> Transcription of OsOPR
Location: nucleoplasm
Activators (+): MYC like
Negative regulators: JAZ/MYC complex

Step 8: SLR1 (Os03g0707600) [cytosol] Transcription repression by SLR1 [nucleoplasm]
Reaction: LPERR03G26000 [cytosol] -> Transcription repression by SLR1 [nucleoplasm]
Negative regulators: JAZ [nucleoplasm]

Step 9: Jasmonate conjugation
Reaction: (-)-jasmonate + ATP + L-Ile -> Jasmonyl-isoleucine + AMP + PPi
Location: cytosol
Catalysed by: Jasmonyl-isoleucine synthetase, ligase activity, forming carbon-nitrogen bonds (EC 6.3)
Where:
  L-Ile = L-isoleucine zwitterion
  Jasmonyl-isoleucine = (-)-Jasmonoyl-L-isoleucine
  Jasmonyl-isoleucine synthetase = any of LPERR01G07160, LPERR05G02710, LPERR05G23240, LPERR11G04760
Followed by: step 10

Step 10: COI1 binds JA-Ile conjugate
Reaction: COI1 [cytosol] + Jasmonyl-isoleucine [cytosol] -> COI1 bound to JA-Ile [cytoplasm]
Where:
  COI1 = any of LPERR01G32280, LPERR03G10370, LPERR05G14640
  COI1 bound to JA-Ile = complex of jasmonoyl-isoleucine, COI1
  jasmonoyl-isoleucine = (-)-Jasmonoyl-L-isoleucine
Followed by: step 11

Step 11: Ubiquitination and proteosomal degradation of JAZ
Inputs: JAZ
Location: cytosol
Activators (+): COI1 bound to JA-Ile [cytoplasm]

Step 12: Nuclear uptake of JAV1
Reaction: JAV1 [cytosol] -> JAV1 [nucleoplasm]
Where:
  JAV1 = any of LPERR03G13530, LPERR03G17010, LPERR07G23640, LPERR08G11780, LPERR09G05180
Followed by: step 13

Step 13: JAV1 binds WRKY
Reaction: JAV1 + WRKY -> JAV1 - WRKY
Location: nucleoplasm
Where:
  WRKY = any of LPERR01G08840, LPERR01G30770, LPERR01G24650, LPERR04G16630, LPERR12G01080, LPERR05G09130, LPERR08G11030, LPERR02G05420, LPERR03G14340
  JAV1 - WRKY = complex of JAV1, WRKY

Step 14: Ubiquitination and proteosomal degradation of JAV1
Inputs: JAV1
Location: cytosol

Step 15: EIN3/EILI [cytosol] EIN3/EIL1 induced transcription [nucleoplasm]
Reaction: EIN3/EILI [cytosol] -> EIN3/EIL1 induced transcription [nucleoplasm]
Where:
  EIN3/EILI = any of LPERR09G10870, LPERR03G13760, LPERR07G23570, LPERR08G16890

Step 16: Transcription of PDF 2.1 like
Outputs: LPERR04G02400
Location: nucleoplasm
Activators (+): ORA59/ERF Like
Where:
  ORA59/ERF Like = any of LPERR03G35710, LPERR03G03540, LPERR04G03550, LPERR09G16380

Step 17: ORA59/ERF Like [nucleoplasm] upregulation of ERF [nucleoplasm]
Reaction: ORA59/ERF Like -> upregulation of ERF
Location: nucleoplasm
Activators (+): EIN3/EILI [cytosol]

Genes (56): LPERR01G07160, LPERR01G07720, LPERR01G08840, LPERR01G09270, LPERR01G24170, LPERR01G24650, LPERR01G30770, LPERR01G32280, LPERR02G05420, LPERR02G07360, LPERR03G03540, LPERR03G05230, LPERR03G05240, LPERR03G10370, LPERR03G13530, LPERR03G13760, LPERR03G14340, LPERR03G17010, LPERR03G17860, LPERR03G18540, LPERR03G24620, LPERR03G26000, LPERR03G35710, LPERR04G02400, LPERR04G03550, LPERR04G07660, LPERR04G09690, LPERR04G16630, LPERR04G23390, LPERR05G02710, LPERR05G09130, LPERR05G14640, LPERR05G23240, LPERR06G16070, LPERR07G02890, LPERR07G18500, LPERR07G19210, LPERR07G23570, LPERR07G23640, LPERR08G03690, LPERR08G09660, LPERR08G11030, LPERR08G11780, LPERR08G12650, LPERR08G14250, LPERR08G16890, LPERR09G05180, LPERR09G05480, LPERR09G08240, LPERR09G10870, LPERR09G12780, LPERR09G16380, LPERR10G06090, LPERR10G15300, LPERR11G04760, LPERR12G01080